5-methoxycarbonylmethyl-2-thiouridine-tRNA biosynthesis in Stylonychia lemnae

Class: tRNA modification. Proteins placed by automatic annotation (unreviewed entries).

Member: tRNA carboxymethyluridine synthase (EC 2.3.1.311). Genes: Contig584.g651 (STYLEM_7785, A0A078AA94)
  uridine(34) in tRNA + acetyl-CoA + S-adenosyl-L-methionine + H2O = 5-(carboxymethyl)uridine(34) in tRNA + 5'-deoxyadenosine + L-methionine + CoA + 2 H(+) [RHEA:61020]
Other members. Genes: Contig8455.g9031 (STYLEM_377, A0A077ZNE1), Contig426.g474 (STYLEM_840, A0A077ZRC4), Contig2329.g2509 (STYLEM_1785, A0A077ZU59), Contig6672.g7140 (STYLEM_2796, A0A077ZZ82), Contig10985.g11740 (STYLEM_12830, A0A078AN41), Contig15312.g16311 (STYLEM_17760, A0A078B5Q4), Contig19525.g20699 (STYLEM_19080, A0A078B602), Contig17724.g18840 (STYLEM_20526, A0A078BB00)
